# Ketogluconate Metabolism (SMP0463402)

Organism: Bacteroides sp. 2_2_4
Category: Metabolite Pathway / Metabolic
Propagated by homology from SMP0002017

## Summary
The ketogluconate metabolism starts with the degradation of 2,5-didehydro-D-gluconate either through a NADPH dependent 2,5-diketo-D-gluconate reductase resulting in the release of a NADP and 5-dehydro-D-gluconate or through a NADPH dependent 2,5-diketo-D-gluconate reductase protein complex resulting in the release of a NADP and a 2-keto-L-gulonate. The 2-keto-L-gulonate interacts with a NADPH 2-keto-L-gulonate reductase resulting in a NADP and a L-idonate. The L-idonate interacts with a NADP L-idonate 5-dehydrogenase resulting in the release of hydrogen ion, a NADPH and a 5-dehydro-D-gluconate. The 5-dehydro-D-gluconate interacts with a NADPH driven 5-keto-D-gluconate 5-reductase resulting in the release of a NADP and a D-gluconate. The other way to produce D-gluconate is by having 2,5-Didehydro-D-gluconate interacting with a NADPH and hydrogen ion resulting in the release of a NADP and a 2-keto-D-gluconate which then interact with NADPH a 2-keto-D-gluconate reductase resulting in a NADP and a D-gluconate The D-gluconate is phosphorylated by an ATP driven D-gluconate kinase resulting in a ADP, a hydrogen ion and a D-gluconate 6-phosphate. This compound can either join the Entner-Doudoroff pathway or be metabolized by a NADP dependent 6-phosphogluconate dehydrogenase resulting in a NADPH, a carbon dioxide and a D-ribulose 5-phosphate. The Entner-doudoroff pathway is dehydrated by a phosphogluconate dehydratase resulting in a water molecule and a 2-dehydro-3-deoxy-D-gluconate 6-phosphate. This compound then interacts with a 2-keto-3-deoxygluconate 6-phosphate aldolase resulting in a D-glyceraldehyde 3-phosphate and a pyruvic acid. The d-glyceraldehyde 3-phosphate is incorporated into a glycolysis while the pyruvic acid is decarboxylated into acetyl CoA

## Proteins
Dihydroxy-acid dehydratase; Reductase; Aldolase; 6-phosphogluconate dehydrogenase, decarboxylating; Gluconate 5-dehydrogenase

## Genes in the diagram
ilvD, BSCG_02611

## Compounds and other labels in the diagram
2,5-Diketo-D-gluconate; 2-Keto-3-deoxy-6-phosphogluconic acid; 2-Keto-L-gluconate; 5-Keto-D-gluconate; Adenosine diphosphate; Adenosine triphosphate; Carbon dioxide; D-Glyceraldehyde 3-phosphate; D-Ribulose 5-phosphate; gluconate 6-phosphate; Gluconic acid; Hydrogen Ion; L-Idonate; NADP; NADPH; Protein; Pyruvic acid; Water